Hydrogen sulfide biosynthesis in Pantoea alhagi

Class: Sulfur metabolism. Proteins placed by automatic annotation (unreviewed entries).

Sub-pathway: sulfite from sulfate
Step 1 of 3: sulfate adenylyltransferase (EC 2.7.7.4). Genes: cysD (B1H58_11560, A0A1W6B6A0), cysN (B1H58_11565, A0A1W6B6C1)
  sulfate + ATP + H(+) = adenosine 5'-phosphosulfate + diphosphate [RHEA:18133]
Step 2 of 3: adenylyl-sulfate kinase (EC 2.7.1.25). Genes: cysC (B1H58_11570, A0A1W6B6A7)
  adenosine 5'-phosphosulfate + ATP = 3'-phosphoadenylyl sulfate + ADP + H(+) [RHEA:24152]
Step 3 of 3: phosphoadenylyl-sulfate reductase (thioredoxin) (EC 1.8.4.8). Genes: cysH (B1H58_11540, A0A1W6B666)
  [thioredoxin]-disulfide + sulfite + adenosine 3',5'-bisphosphate + 2 H(+) = [thioredoxin]-dithiol + 3'-phosphoadenylyl sulfate [RHEA:11724]

Sub-pathway: hydrogen sulfide from sulfite (NADPH route)
Step 1 of 1: assimilatory sulfite reductase (NADPH) (EC 1.8.1.2). Genes: cysJ (B1H58_11530, A0A1W6B674), cysI (B1H58_11535, A0A1W6B6C4)
  hydrogen sulfide + 3 NADP(+) + 3 H2O = sulfite + 3 NADPH + 4 H(+) [RHEA:13801]
